Cell wall organisation > lignin > monolignol biosynthesis
Zostera marina, MapMan bin assignment (PLAZA 5.0)

Identifier: 21.6.1
Parent bin: Cell wall organisation > lignin
Child terms with annotated genes: Cell wall organisation > lignin > monolignol biosynthesis > hydroxycinnamoyl-CoA:quinate/shikimate O-hydroxycinnamoyltransferase (HCT) (2); Cell wall organisation > lignin > monolignol biosynthesis > Cyt-P450 hydroxylase electron supply (5); Cell wall organisation > lignin > monolignol biosynthesis > p-coumaroyl shikimate/quinate 3'-hydroxylase (C3'H) (1); Cell wall organisation > lignin > monolignol biosynthesis > caffeoyl shikimate esterase (CSE) (1); Cell wall organisation > lignin > monolignol biosynthesis > caffeoyl-CoA 3-O-methyltransferase (CCoA-OMT) (2); Cell wall organisation > lignin > monolignol biosynthesis > cinnamoyl-CoA reductase (CCR) (1); Cell wall organisation > lignin > monolignol biosynthesis > ferulate 5-hydroxylase (F5H) (2); Cell wall organisation > lignin > monolignol biosynthesis > cinnamyl-alcohol dehydrogenase (1); Cell wall organisation > lignin > monolignol biosynthesis > Cyt-P450 hydroxylase scaffold protein (MSBP) (5)

Cell wall organisation > lignin > monolignol biosynthesis > hydroxycinnamoyl-CoA:quinate/shikimate O-hydroxycinnamoyltransferase (HCT) (2):
Zosma03g19310, Zosma03g06560

Cell wall organisation > lignin > monolignol biosynthesis > Cyt-P450 hydroxylase electron supply (5):
- Zosma113g00030
- Zosma03g12410
- Zosma01g40150
- Zosma877g00030
- Zosma03g00230

Cell wall organisation > lignin > monolignol biosynthesis > p-coumaroyl shikimate/quinate 3'-hydroxylase (C3'H) (1):
Zosma04g20730

Cell wall organisation > lignin > monolignol biosynthesis > caffeoyl shikimate esterase (CSE) (1):
Zosma05g07510

Cell wall organisation > lignin > monolignol biosynthesis > caffeoyl-CoA 3-O-methyltransferase (CCoA-OMT) (2):
Zosma04g24720, Zosma01g32680

Cell wall organisation > lignin > monolignol biosynthesis > cinnamoyl-CoA reductase (CCR) (1):
Zosma03g12930

Cell wall organisation > lignin > monolignol biosynthesis > ferulate 5-hydroxylase (F5H) (2):
Zosma01g31220, Zosma03g26240

Cell wall organisation > lignin > monolignol biosynthesis > cinnamyl-alcohol dehydrogenase (1):
- Zosma05g30120

Cell wall organisation > lignin > monolignol biosynthesis > Cyt-P450 hydroxylase scaffold protein (MSBP) (5):
Zosma01g35270, Zosma03g28490, Zosma03g30190, Zosma04g18110, Zosma05g13910
